# Polyketide sugar unit biosynthesis - Adhaeribacter swui
KEGG pathway aswu00523
Organism: Adhaeribacter swui (Prokaryotes > Bacteria > Bacteroidota > Adhaeribacter)
Derived from the reference map by orthology, which does not show that the pathway is active here.
Class: Metabolism > Metabolism of terpenoids and polyketides

dTDP-L-Rha biosynthesis, Glc-1P => dTDP-L-Rha (module M00793, complete in this genome)
Step 1: D-Glucose 1-phosphate => dTDP-glucose. dTTP + D-Glucose 1-phosphate <=> Diphosphate + dTDP-glucose (R02328, EC 2.7.7.24). Catalysed by glucose-1-phosphate thymidylyltransferase: HUW51_02780, rfbA (HUW51_22805).
Step 2: dTDP-glucose => dTDP-4-oxo-6-deoxy-D-glucose. dTDP-glucose <=> dTDP-4-oxo-6-deoxy-D-glucose + H2O (R06513, EC 4.2.1.46). Catalysed by dTDP-glucose 4,6-dehydratase: HUW51_14135, rfbB (HUW51_22795).
Step 3: dTDP-4-oxo-6-deoxy-D-glucose <=> dTDP-4-dehydro-beta-L-rhamnose (R06514, EC 5.1.3.13). Catalysed by dTDP-4-dehydrorhamnose 3,5-epimerase: rfbC (HUW51_02675).
Step 4: dTDP-4-dehydro-beta-L-rhamnose => dTDP-L-rhamnose. dTDP-L-rhamnose + NADP+ <=> dTDP-4-dehydro-beta-L-rhamnose + NADPH + H+ (R02777, EC 1.1.1.133). Catalysed by dTDP-4-dehydrorhamnose reductase: HUW51_06050.

Further reactions
dTDP-6-deoxy-beta-L-talose <=> dTDP-L-rhamnose (R10279, EC 5.1.3.25). Catalysed by dTDP-L-rhamnose 4-epimerase: HUW51_22970.

Compounds on the reference map, across all species
D-Glucose 1-phosphate; dTDP-4-dehydro-beta-L-rhamnose; dTDP-glucose; dTDP-6-deoxy-beta-L-talose; dTDP-L-rhamnose; dTDP-4-amino-4,6-dideoxy-D-glucose; dTDP-D-glucuronate; dTDP-3,4-dioxo-2,6-dideoxy-D-glucose; dTDP-D-fucose; dTDP-4-dimethylamino-4,6-dideoxy-5-C-methyl-D-allose; dTDP-4-oxo-5-C-methyl-L-rhamnose; dTDP-4-amino-4,6-dideoxy-5-C-methyl-D-allose; dTDP-4-oxo-6-deoxy-D-glucose; dTDP-3-oxo-6-deoxy-D-glucose; dTDP-3-oxo-4,6-dideoxy-D-glucose; dTDP-3-amino-3,4,6-trideoxy-D-glucose; dTDP-D-desosamine; dTDP-6-deoxy-D-allose; dTDP-3-methyl-4-oxo-2,6-dideoxy-L-allose; dTDP-L-mycarose; Maltol; dTDP-L-megosamine; dTDP-L-olivose; dTDP-L-oleandrose; dTDP-4-oxo-2,6-dideoxy-D-glucose; dTDP-3-amino-3,6-dideoxy-D-glucose; dTDP-4-oxo-6-deoxy-D-allose; dTDP-4-oxo-2,6-dideoxy-L-mannose; dTDP-4-oxo-2,6-dideoxy-D-allose; dTDP-D-mycaminose; dTDP-3-amino-2,3,6-trideoxy-4-keto-D-glucose; dTDP-5-dimethyl-L-lyxose; dTDP-3-oxo-2,6-dideoxy-D-glucose; dTDP-2,6-dideoxy-D-kanosamine; dTDP-D-angolosamine; dTDP-4-oxo-2,3,6-trideoxy-D-glucose; dTDP-4-amino-2,3,4,6-tetradeoxy-D-glucose; dTDP-D-forosamine; dTDP-3-methyl-4-oxo-2,6-dideoxy-D-glucose; dTDP-3-amino-3,6-dideoxy-alpha-D-galactopyranose; dTDP-3-dimethylamino-3,6-dideoxy-alpha-D-galactopyranose; dTDP-3-dehydro-6-deoxy-alpha-D-galactopyranose; dTDP-3-acetamido-3,6-dideoxy-alpha-D-galactopyranose; dTDP-alpha-D-fucofuranose; dTDP-3-O-methyl-4-oxo-2,6-dideoxy-L-mannose; dTDP-3-N,N-dimethylamino-2,3,6-trideoxy-4-keto-D-glucose; dTDP-3-N,N-dimethylamino-4-oxo-2,3,6-trideoxy-L-allose; dTDP-4-hydroxyamino-4,6-dideoxy-alpha-D-glucose; dTDP-4-deoxy-4-thio-alpha-D-digitoxose; dTDP-3-O-methyl-beta-L-rhamnose; dTDP-4-oxo-alpha-D-xylose; dTDP-4-oxo-2-deoxy-alpha-D-pentos-2-ene; dTDP-4-oxo-2-deoxy-beta-L-xylose; dTDP-4-amino-2,4-dideoxy-beta-L-xylose; dTDP-4-methylamino-2,4-dideoxy-beta-L-xylose; dTDP-4-ethylamino-3-O-methyl-2,4-dideoxy-L-threo-pentopyranose; dTDP-3-methyl-4-oxo-alpha-D-ribopyranose; dTDP-madurosamine

Modules complete in this genome
dTDP-L-Rha biosynthesis, Glc-1P => dTDP-L-Rha (M00793)

Related pathways
Novobiocin biosynthesis; Amino sugar and nucleotide sugar metabolism; Streptomycin biosynthesis
